Auxin transport

Organism: Lactuca sativa
Source: Plant Reactome R-LSA-8868860; GO: auxin transport (GO:0060918)

Inferred computationally, by protein orthology, from the curated rice pathway; names of forms and residue numbers follow that pathway's proteins.

Parent pathway: Hormone signaling, transport, and metabolism
Child pathways:
- Polar auxin transport
- Intracellular auxin transport

Participating genes (sub-pathways included) (26): gene-LSAT_2X54280, gene-LSAT_2X61140, gene-LSAT_2X72981, gene-LSAT_2X73001, gene-LSAT_2X73021, gene-LSAT_2X73061, gene-LSAT_2X73081, gene-LSAT_2X73101, gene-LSAT_2X73941, gene-LSAT_2X73961, gene-LSAT_3X14120, gene-LSAT_3X54441, gene-LSAT_3X69900, gene-LSAT_3X69920, gene-LSAT_3X69940, gene-LSAT_4X116980, gene-LSAT_4X155220, gene-LSAT_5X155800, gene-LSAT_5X26901, gene-LSAT_6X9180, gene-LSAT_8X115781, gene-LSAT_8X115821, gene-LSAT_8X5661, gene-LSAT_8X68601, gene-LSAT_9X39901, gene-LSAT_9X50361